EMBL GEMs Mycobacterium wolinskyi ATCC 700010: Alternate Carbon Metabolism
Organism: Mycobacterium wolinskyi ATCC 700010
112 reactions and 140 genes.
The model file names no subsystems; reactions are grouped by the subsystem or pathway that their identifiers have in BiGG, VMH, KEGG or MetaCyc, so a group may be only a fragment of its pathway.

- H2O + 2-Hydroxyhepta-2-4-dienedioate => 2,4-Dihydroxyhept-2-enedioate in the cytosol. 2hh24dd hydratase, encoded by WP_085143400.1.
- 2,4-Dihydroxyhept-2-enedioate => Pyruvate + Succinic semialdehyde in the cytosol. 2,4-dihydroxyhept-2-ene-1,7-dioic acid aldolase (EC 4.1.2.52), encoded by WP_067853580.1.
- 2-Dehydro-3-deoxy-D-galactonate 6-phosphate <=> Glyceraldehyde 3-phosphate + Pyruvate in the cytosol. 2-dehydro-3-deoxy-6-phosphogalactonate aldolase (EC 4.1.2.55), encoded by WP_085143209.1.
- D-Tagatose 1,6-biphosphate <=> Dihydroxyacetone phosphate + Glyceraldehyde 3-phosphate in the cytosol. Tagatose-bisphosphate aldolase (EC 4.1.2.40), no gene assigned.
- L-Rhamnulose 1-phosphate <=> Dihydroxyacetone phosphate + L-Lactaldehyde in the cytosol. Rhamnulose-1-phosphate aldolase (EC 4.1.2.19), no gene assigned.
- H2O + L-Lactaldehyde + NAD+ => 2 H+ + L-Lactate + NADH in the cytosol. Lactaldehyde dehydrogenase (EC 1.2.1.22), encoded by WP_085143021.1 or WP_085143524.1 or WP_085146128.1 or WP_085147401.1 or WP_085147657.1 or WP_085150258.1.
- H+ + L-Lactaldehyde + NADH <=> (S)-Propane-1,2-diol + NAD+ in the cytosol. Lacaldehyde reductase (S-propane-1,2-diol forming) (EC 1.1.1.77), encoded by WP_085146382.1.
- (S)-Propane-1,2-diol => H2O + Propanal in the cytosol. Propanediol dehydratase (EC 4.2.1.28), encoded by WP_085146641.1 and WP_085146642.1 and WP_085146643.1.
- H2O + NADP+ + Propanal => 2 H+ + NADPH + Propionate (n-C3:0) in the cytosol. Aldehyde dehydrogenase (propanal, NADP), encoded by WP_085147657.1.
- ATP + CoA + Propionate (n-C3:0) => ADP + Phosphate + Propanoyl-CoA in the cytosol. Acetate-CoA ligase (ADP-forming) (EC 6.2.1.13), encoded by WP_085143449.1.
- H2O + Oxaloacetate + Propanoyl-CoA => 2-Methylcitrate + CoA + H+ in the cytosol. 2-methylcitrate synthase (EC 2.3.3.5), no gene assigned.
- 2-Methylcitrate => Cis-2-Methylaconitate + H2O in the cytosol. 2-methylcitrate dehydratase (EC 4.2.1.79), encoded by WP_085146361.1.
- Cis-2-Methylaconitate + H2O <=> Methylisocitrate in the cytosol. 2-methylisocitrate dehydratase (EC 4.2.1.99), encoded by WP_085146295.1 or WP_085147422.1.
- Methylisocitrate <=> Pyruvate + Succinate in the cytosol. Methylisocitrate lyase (EC 4.1.3.30), encoded by WP_085146050.1 or WP_085146181.1.
- Succinyl-CoA + 3-Methylbutanoic acid <=> Succinate + Isovaleryl-CoA in the cytosol. 3-oxoacid CoA-transferase (Succinyl-CoA: 3-methylbutanoate), encoded by WP_085144290.1.
- 4-Methyl-2-oxopentanoate + CoA + Ferredoxin (oxidized form 4:2) <=> CO2 + H+ + Isovaleryl-CoA + Ferredoxin (reduced form 4:2) in the cytosol. 4-methyl-2-oxopentaoate dehydrogenase (ferredoxin), no gene assigned.
- (S)-3-Methyl-2-oxopentanoate + CoA + Ferredoxin (oxidized form 4:2) <=> CO2 + H+ + 2-Methylbutanoyl-CoA + Ferredoxin (reduced form 4:2) in the cytosol. 3-methyl-2-oxopentanoate dehydrogenase (ferredoxin), no gene assigned.
- 3-hydroxycinnamic acid + H+ + NADH + O2 => 2,3-dihydroxicinnamic acid + H2O + NAD+ in the cytosol. 3-hydroxycinnamate hydroxylase (EC 1.14.13.127), encoded by WP_085143796.1.
- 2,3-dihydroxicinnamic acid + O2 => H+ + 2-hydroxy-6-ketononatrienedioate in the cytosol. 2,3-dihydroxycinnamate 1,2-dioxygenase (EC 1.13.11.16), encoded by WP_085143795.1.
- H2O + 2-hydroxy-6-ketononatrienedioate => Fumarate + H+ + 2-Oxopent-4-enoate in the cytosol. 2-hydroxy-6-ketononotrienedioate hydrolase (EC 3.7.1.14), encoded by WP_067850510.1.
- H2O + 2-Oxopent-4-enoate => 4-Hydroxy-2-oxopentanoate in the cytosol. 2-oxopent-4-enoate hydratase (EC 4.2.1.80), encoded by WP_085143400.1.
- 4-Hydroxy-2-oxopentanoate => Acetaldehyde + Pyruvate in the cytosol. 4-hydroxy-2-oxopentanoate aldolase (EC 4.1.3.39), encoded by WP_067858477.1 or WP_085145104.1.
- Acetaldehyde + H2O + NAD+ => Acetate + 2 H+ + NADH in the cytosol. Aldehyde dehydrogenase (acetaldehyde, NAD) (EC 1.2.1.5), encoded by WP_085143021.1 or WP_085145461.1 or WP_085146128.1 or WP_085146336.1 or WP_085146857.1 or WP_085147657.1 or (WP_085142370.1 and WP_085146967.1).
- Acetaldehyde + H2O + NADP+ => Acetate + 2 H+ + NADPH in the cytosol. Aldehyde dehydrogenase (acetaldehyde, NADP) (EC 1.2.1.5), encoded by WP_085144744.1 or WP_085147657.1.
- 3-(3-hydroxy-phenyl)propionate + H+ + NADH + O2 => 3-(2,3-Dihydroxyphenyl)propanoate + H2O + NAD+ in the cytosol. 3-(3-hydroxy-phenyl)propionate hydroxylase (EC 1.14.13.127), encoded by WP_085143796.1.
- 3-(2,3-Dihydroxyphenyl)propanoate + O2 => H+ + 2-Hydroxy-6-oxonona-2,4-diene-1,9-dioate in the cytosol. 2,3-dihydroxypheylpropionate 1,2-dioxygenase (EC 1.13.11.16), encoded by WP_085143795.1.
- H2O + 2-Hydroxy-6-oxonona-2,4-diene-1,9-dioate => H+ + 2-Oxopent-4-enoate + Succinate in the cytosol. 2-hydroxy-6-ketonona-2,4-dienedioic acid hydrolase (EC 3.7.1.14), encoded by WP_067850510.1.
- 5-Dehydro-D-gluconate + H+ + NADPH <=> D-Gluconate + NADP+ in the cytosol. 5-dehydro-D-gluconate reductase (EC 1.1.1.69), encoded by WP_085142182.1 or WP_085146246.1 or WP_085150598.1.
- ATP + D-Gluconate => 6-Phospho-D-gluconate + ADP + H+ in the cytosol. Gluconokinase (EC 2.7.1.12), encoded by WP_067845907.1.
- N-Acetylneuraminate => N-Acetyl-D-mannosamine + Pyruvate in the cytosol. N-Acetylneuraminate lyase (EC 4.1.3.3), encoded by WP_085144040.1.
- N-Acetyl-D-mannosamine + ATP => N-Acetyl-D-mannosamine 6-phosphate + ADP + H+ in the cytosol. N-acetyl-D-mannosamine kinase (EC 2.7.1.60), no gene assigned.
- N-Acetyl-D-mannosamine 6-phosphate <=> N-Acetyl-D-glucosamine 6-phosphate in the cytosol. N-acetylmannosamine 6-phosphate epimerase (EC 5.1.3.9), encoded by WP_085144042.1.
- N-Acetyl-D-glucosamine 6-phosphate + H2O => Acetate + D-Glucosamine 6-phosphate in the cytosol. N-acetylglucosamine-6-phosphate deacetylase (EC 3.5.1.25), encoded by WP_085144997.1.
- D-Glucosamine 6-phosphate + H2O => D-Fructose 6-phosphate + Ammonium in the cytosol. Glucosamine-6-phosphate deaminase (EC 3.5.99.6), encoded by WP_085144996.1.
- D-Mannose 6-phosphate <=> D-Fructose 6-phosphate in the cytosol. Mannose-6-phosphate isomerase (EC 5.3.1.8), encoded by WP_067849129.1 or WP_085147130.1.
- Methanol + NAD+ <=> Formaldehyde + H+ + NADH in the cytosol. Alcohol dehydrogenase (methanol) (EC 1.1.1.244), encoded by WP_085143425.1.
- D-Glyceraldehyde + H+ + NADH <=> Glycerol + NAD+ in the cytosol. Alcohol dehydrogenase (glycerol) (EC 1.1.1.72), encoded by WP_085143099.1 or WP_085143386.1 or WP_085147401.1.
- Glycerol + NAD+ => Dihydroxyacetone + H+ + NADH in the cytosol. Glycerol dehydrogenase (EC 1.1.1.6), no gene assigned.
- ATP + Glycerol => ADP + Glycerol 3-phosphate + H+ in the cytosol. Glycerol kinase (EC 2.7.1.30), encoded by WP_085143117.1 or WP_085143361.1.
- NAD+ + Butanol <=> Butanal + H+ + NADH in the cytosol. Alcohol dehydrogenase (butanol) (EC 1.1.1, 1.1.1.-), encoded by WP_085143099.1 or WP_085143425.1 or WP_085150258.1.
- Butanal + H2O + NAD+ => Butyrate (n-C4:0) + 2 H+ + NADH in the cytosol. Aldehyde dehydrogenase (butanal, NAD), encoded by WP_085143021.1.
- H2O + NAD+ + Phenylacetaldehyde <=> 2 H+ + NADH + Phenylacetic acid in the cytosol. Aldehyde dehydrogenase (phenylacetaldehyde, NAD) (EC 1.2.1.5), encoded by WP_085143263.1 or WP_085145986.1 or WP_085148020.1.
- Allantoate + 2 H+ + 2 H2O => CO2 + 2 Ammonium + (-)-Ureidoglycolate in the cytosol. Allantoate amidohydrolase (EC 3.5.3.9), no gene assigned.
- L-Arabinose <=> L-Ribulose in the cytosol. L-arabinose isomerase (EC 5.3.1.4), no gene assigned.
- ATP + L-Ribulose => ADP + H+ + L-Ribulose 5-phosphate in the cytosol. L-ribulokinase (L-ribulose) (EC 2.7.1.16), encoded by WP_085143503.1.
- L-Ribulose 5-phosphate <=> D-Xylulose 5-phosphate in the cytosol. L-ribulose-phosphate 4-epimerase (EC 5.1.3.4), encoded by WP_085148068.1.
- L-Arginine + H2O => L-Citrulline + Ammonium in the cytosol. Arginine deiminase (EC 3.5.3.6), encoded by WP_085144139.1 or WP_085146497.1 or WP_085147282.1.
- H2O + Cyclic diguanosine monophosphate => H+ + 5-Phosphoguanylyl(3->5)guanosine in the cytosol. 3,5-cyclic-nucleotide phosphodiesterase, encoded by WP_067846670.1 or WP_067857694.1 or WP_085143981.1 or WP_085145484.1 or WP_085148445.1 or WP_085150340.1.
- D-tartrate => H2O + Oxaloacetate in the cytosol. D(-)-tartrate dehydratase (EC 4.2.1.81), encoded by WP_085142155.1.
- H2O + Sucrose 6-phosphate => D-Fructose + D-Glucose 6-phosphate in the cytosol. Beta-fructofuranosidase (EC 3.2.1.26), no gene assigned.
- ATP + D-Fructose => ADP + D-Fructose 6-phosphate + H+ in the cytosol. Hexokinase (D-fructose:ATP) (EC 2.7.1.4), encoded by WP_084356598.1 or WP_085144234.1.
- D-Glucose 1-phosphate <=> D-Glucose 6-phosphate in the cytosol. Phosphoglucomutase (EC 5.4.2.5), encoded by WP_085145008.1 or WP_085150059.1.
- D-Glucose 6-phosphate + UDPglucose => H+ + Alpha,alpha'-Trehalose 6-phosphate + UDP in the cytosol. Alpha,alpha-trehalose-phosphate synthase (UDP-forming) (EC 2.4.1.15), encoded by WP_067846708.1.
- H2O + Alpha,alpha'-Trehalose 6-phosphate => D-Glucose 6-phosphate + D-Glucose in the cytosol. Trehalose-6-phosphate hydrolase (EC 3.2.1.93), encoded by WP_085143835.1.
- H2O + Alpha,alpha'-Trehalose 6-phosphate => Phosphate + Trehalose in the cytosol. Trehalose-phosphatase (EC 3.1.3.12), encoded by WP_085143348.1 or (WP_085143348.1 and WP_085146714.1).
- Trehalose <=> Maltose in the cytosol. Maltose trehalose isomerase (EC 5.4.99.16), encoded by WP_085143477.1 or WP_085144646.1.
- Maltose + Maltotriose => D-Glucose + Maltotetraose in the cytosol. Amylomaltase (maltotriose) (EC 2.4.1.25), encoded by WP_085145761.1.
- Maltose + Maltotetraose => D-Glucose + Maltopentaose in the cytosol. Amylomaltase (maltotetraose) (EC 2.4.1.25), encoded by WP_085145761.1.
- Maltose + Maltopentaose => D-Glucose + Maltohexaose in the cytosol. Amylomaltase (maltopentaose) (EC 2.4.1.25), encoded by WP_085145761.1.
- Maltose + Maltohexaose => D-Glucose + Maltoheptaose in the cytosol. Amylomaltase (maltohexaose) (EC 2.4.1.25), encoded by WP_085145761.1.
- Maltopentaose + Phosphate <=> D-Glucose 1-phosphate + Maltotetraose in the cytosol. Maltodextrin phosphorylase (maltopentaose) (EC 2.4.1.1), no gene assigned.
- Alpha-D-Galactose 1-phosphate + UDPglucose <=> D-Glucose 1-phosphate + UDPgalactose in the cytosol. UDPglucose--hexose-1-phosphate uridylyltransferase (EC 2.7.7.12), no gene assigned.
- UDPglucose <=> UDPgalactose in the cytosol. UDPglucose 4-epimerase (EC 5.1.3.2), encoded by WP_067850283.1 or WP_085142801.1 or WP_085144674.1 or WP_085144918.1 or WP_085145161.1 or WP_085147540.1 or WP_085147607.1.
- H2O + Maltotetraose => D-Glucose + Maltotriose in the cytosol. Maltodextrin glucosidase (maltotetraose), encoded by WP_085150540.1.
- H2O + Maltotriose => D-Glucose + Maltose in the cytosol. Maltodextrin glucosidase (maltotriose) (EC 3.2.1.20), encoded by WP_085150540.1.
- Formyl-CoA + Oxalate <=> Formate + Oxalyl-CoA in the cytosol. Formyl-CoA Transferase (EC 2.8.3.16), encoded by WP_085146185.1 or WP_085146243.1.
- ATP + D-Fructose 1-phosphate => ADP + D-Fructose 1,6-bisphosphate + H+ in the cytosol. Fructose-1-phosphate kinase (EC 2.7.1.56), encoded by WP_085150043.1.
- D-Galactonate => 2-Dehydro-3-deoxy-D-galactonate + H2O in the cytosol. Galactonate dehydratase (EC 4.2.1.6), encoded by WP_085143207.1 or WP_085143209.1.
- 2-Dehydro-3-deoxy-D-galactonate + ATP => 2-Dehydro-3-deoxy-D-galactonate 6-phosphate + ADP + H+ in the cytosol. 2-dehydro-3-deoxygalactonokinase (EC 2.7.1.58), encoded by WP_085143430.1.
- ATP + D-Galactose <=> ADP + Alpha-D-Galactose 1-phosphate + H+ in the cytosol. Galactokinase (EC 2.7.1.6), encoded by WP_085150777.1.
- D-Glucarate => 5-Dehydro-4-deoxy-D-glucarate + H2O in the cytosol. Glucarate dehydratase (EC 4.2.1.40), encoded by WP_085143265.1 or WP_085143437.1.
- 5-Dehydro-4-deoxy-D-glucarate => 2-Hydroxy-3-oxopropanoate + Pyruvate in the cytosol. 5-dehydro-4-deoxyglucarate aldolase (EC 4.1.2.20), encoded by WP_085143029.1 or WP_085148318.1.
- Hydroxypyruvate <=> 2-Hydroxy-3-oxopropanoate in the cytosol. Hydroxypyruvate isomerase (EC 5.3.1.22), encoded by WP_085145459.1.
- 2-Hydroxy-3-oxopropanoate + H+ + NADH <=> (R)-Glycerate + NAD+ in the cytosol. Tartronate semialdehyde reductase (EC 1.1.1.60), encoded by WP_067846628.1 or WP_085143756.1 or WP_085143872.1.
- Galactitol 1-phosphate + NAD+ <=> H+ + NADH + D-Tagatose 6-phosphate in the cytosol. Galactitol-1-phosphate dehydrogenase (EC 1.1.1.251, 1.1.1.), encoded by WP_085145678.1 or WP_085150596.1.
- ATP + D-Tagatose 6-phosphate => ADP + H+ + D-Tagatose 1,6-biphosphate in the cytosol. Phosphofructokinase (EC 2.7.1.56), encoded by WP_085146402.1 or WP_085150043.1.
- D-Glucuronate <=> D-Fructuronate in the cytosol. Glucuronate isomerase (D-glucuronate) (EC 5.3.1.12), no gene assigned.
- D-Mannonate + NAD+ <=> D-Fructuronate + H+ + NADH in the cytosol. Mannonate oxidoreductase (EC 1.1.1.57), encoded by WP_085144233.1.
- H+ + Hydroxypyruvate + NADH => (R)-Glycerate + NAD+ in the cytosol. Hydroxypyruvate reductase (NADH) (EC 1.1.1.81), encoded by WP_085146391.1 or WP_085147897.1.
- Myo-Inositol + NADP+ <=> H+ + NADPH + 2-Inosose in the cytosol. Ketoinositol reductase, encoded by WP_085142286.1 or WP_085148534.1.
- H2O + Lactose => D-Galactose + D-Glucose in the periplasm. B-galactosidase (EC 3.2.1.23), no gene assigned.
- D-Malate + NAD+ => CO2 + NADH + Pyruvate in the cytosol. Malate decarboxylating oxidoreductase (decarboxylating) (EC 1.1.1.83), encoded by WP_085143481.1.
- Succinyl-CoA => (R)-Methylmalonyl-CoA in the cytosol. Methylmalonyl-CoA mutase (EC 5.4.99.2), encoded by WP_085144039.1 or (WP_067858070.1 and WP_085143809.1) or (WP_085145626.1 and WP_085145718.1).
- (R)-Methylmalonyl-CoA <=> (S)-Methylmalonyl-CoA in the cytosol. Methylmalonyl-CoA epimerase (EC 5.1.99.1), encoded by WP_085141760.1 or WP_085143838.1.
- D-Mannonate => 2-Dehydro-3-deoxy-D-gluconate + H2O in the cytosol. D-mannonate hydrolyase (EC 4.2.1.8), no gene assigned.
- 2-Dehydro-3-deoxy-D-gluconate + ATP => 2-Dehydro-3-deoxy-D-gluconate 6-phosphate + ADP + H+ in the cytosol. 2-dehydro-3-deoxygluconokinase (EC 2.7.1.45), encoded by WP_085148399.1 or WP_085148552.1.
- H+ + NADPH + O2 + Phenylacetyl-CoA => H2O + NADP+ + Ring 1,2-epoxyphenylacetyl-CoA in the cytosol. Ring 1,2-phenylacetyl-CoA epoxidase (NADPH), no gene assigned.
- Ring 1,2-epoxyphenylacetyl-CoA <=> 2-oxepin-2(3H)-ylideneacetyl-CoA in the cytosol. Ring 1,2-epoxyphenylacetyl-CoA isomerase (oxepin-CoA forming), encoded by WP_085145135.1.
- 2-oxepin-2(3H)-ylideneacetyl-CoA + 2 H2O + NADP+ => 3-oxo-5,6-dehydrosuberyl-CoA + 2 H+ + NADPH in the cytosol. Oxepin-CoA hydrolase/ 3-oxo-5,6-dehydrosuberyl-CoA semialdehyde dehydrogenase (NADP+), encoded by WP_067857834.1.
- 3-oxo-5,6-dehydrosuberyl-CoA + CoA => 2,3-dehydroadipyl-CoA + Acetyl-CoA in the cytosol. 3-oxo-5,6-dehydrosuberyl-CoA thiolase (EC 2.3.1.223), encoded by WP_085145124.1 and WP_085145135.1.
- 2,3-dehydroadipyl-CoA + H2O <=> (3S)-3-Hydroxyadipyl-CoA in the cytosol. 2,3-dehydroadipyl-CoA hydratase (EC 4.2.1.17), encoded by WP_067846781.1.
- (3S)-3-Hydroxyadipyl-CoA + NAD+ <=> H+ + NADH + 3-Oxoadipyl-CoA in the cytosol. 3-hydroxyadipyl-CoA dehydrogenase (NAD+) (EC 1.1.1.35), encoded by WP_085146248.1.
- 2-Phosphoglycolate + H2O => Glycolate + Phosphate in the cytosol. Phosphoglycolate phosphatase (EC 3.1.3.18), encoded by WP_085144197.1 or WP_085149095.1 or WP_085150122.1 or WP_085150273.1.
- Glycolate + Ubiquinone-8 => Glyoxylate + Ubiquinol-8 in the cytosol. Glycolate oxidase, encoded by WP_085145863.1.
- Glycolate + Menaquinone 8 => Glyoxylate + Menaquinol 8 in the cytosol. Glycolate oxidase, encoded by WP_085145863.1.
- 2-Demethylmenaquinone 8 + Glycolate => 2-Demethylmenaquinol 8 + Glyoxylate in the cytosol. Glycolate oxidase, encoded by WP_085145863.1.
- D-Mannose 1-phosphate <=> D-Mannose 6-phosphate in the cytosol. Phosphomannomutase (EC 5.4.2.8), encoded by WP_085146662.1 or WP_085146889.1 or WP_085147126.1.
- H2O + D-Mannose 6-phosphate => D-Mannose + Phosphate in the cytosol. Mannose 6-phosphate phosphatase, encoded by WP_085150692.1.
- ATP + D-Mannose => ADP + H+ + D-Mannose 6-phosphate in the cytosol. Hexokinase (D-mannose:ATP) (EC 2.7.1.7), no gene assigned.
- 2-Deoxy-D-ribose 1-phosphate <=> 2-Deoxy-D-ribose 5-phosphate in the cytosol. Phosphopentomutase 2 (deoxyribose) (EC 5.4.2.7), no gene assigned.
- 2-Deoxy-D-ribose 5-phosphate => Acetaldehyde + Glyceraldehyde 3-phosphate in the cytosol. Deoxyribose-phosphate aldolase (EC 4.1.2.4), encoded by WP_067849226.1.
- ATP + D-Ribose => ADP + H+ + Alpha-D-Ribose 5-phosphate in the cytosol. Ribokinase (EC 2.7.1.15), encoded by WP_085144776.1 or WP_085148607.1.
- L-Rhamnose <=> L-Rhamnulose in the cytosol. L-rhamnose isomerase (EC 5.3.1.14), encoded by WP_085146310.1.
- ATP + L-Rhamnulose => ADP + H+ + L-Rhamnulose 1-phosphate in the cytosol. Rhamnulokinase (EC 2.7.1.5), encoded by WP_085146312.1.
- 2-Oxoglutarate + O2 + Taurine => Aminoacetaldehyde + CO2 + H+ + Sulfite + Succinate in the cytosol. Taurine dioxygenase (EC 1.14.11.17), encoded by WP_085146710.1 or WP_085150443.1.
- H2O + Trehalose => 2 D-Glucose in the periplasm. Alpha,alpha-trehalase (periplasm) (EC 3.2.1.28), no gene assigned.
- D-Xylose <=> D-Xylulose in the cytosol. Xylose isomerase (EC 5.3.1.5), no gene assigned.
- ATP + D-Xylulose => ADP + H+ + D-Xylulose 5-phosphate in the cytosol. Xylulokinase (EC 2.7.1.17), encoded by WP_085143505.1 or WP_085144737.1 or WP_085150605.1.
- Gamma-glutamyl-gamma-butyraldehyde + H2O + NADP+ <=> Gamma-glutamyl-gamma aminobutyric acid + 2 H+ + NADPH in the cytosol. Gamma-glutamyl-gamma aminobutyric acid dehydrogenase (EC 1.2.1.-), encoded by WP_085146128.1.
- Gamma-glutamyl-gamma aminobutyric acid + H2O => 4-Aminobutanoate + L-Glutamate in the cytosol. Gamma-glutamyl-gamma-aminobutyric acid hydrolase (EC 3.5.1.94), encoded by WP_067852226.1.
- ATP + L-Glutamate + Putrescine => ADP + Gamma-glutamyl-putrescine + H+ + Phosphate in the cytosol. Gamma glutamyl putrescine synthase (EC 6.3.1.11), encoded by WP_085149765.1.
- Gamma-glutamyl-putrescine + H2O + O2 => Gamma-glutamyl-gamma-butyraldehyde + Hydrogen peroxide + Ammonium in the cytosol. Gamma glutamyl putrescine oxidase, encoded by WP_085141746.1 or WP_085145768.1.

Genes: WP_085143400.1, WP_085143796.1, WP_085142182.1, WP_085146246.1, WP_085150598.1, WP_085143449.1, WP_085144040.1, WP_085144997.1, WP_085143425.1, WP_085143099.1, WP_085143386.1, WP_085147401.1, WP_085150258.1, WP_085143263.1, WP_085145986.1, WP_085148020.1, WP_085143021.1, WP_085145461.1, WP_085146128.1, WP_085146336.1, WP_085146857.1, WP_085147657.1, WP_085142370.1, WP_085146967.1, WP_085144744.1, WP_085145761.1, WP_085144042.1, WP_085144139.1, WP_085146497.1, WP_085147282.1, WP_067846670.1, WP_067857694.1, WP_085143981.1, WP_085145484.1, WP_085148445.1, WP_085150340.1, WP_085143430.1, WP_085148399.1, WP_085148552.1, WP_085143209.1, WP_067846781.1, WP_085143795.1, WP_067853580.1, WP_067849226.1, WP_085142155.1, WP_085146185.1, WP_085146243.1, WP_085150043.1, WP_085144996.1, WP_085143207.1, WP_085150777.1, WP_067852226.1, WP_085141746.1, WP_085145768.1, WP_085149765.1, WP_085143029.1, WP_085148318.1, WP_085143265.1, WP_085143437.1, WP_085145678.1, WP_085150596.1, WP_085145863.1, WP_085143117.1, WP_085143361.1, WP_067845907.1, WP_085146248.1, WP_084356598.1, WP_085144234.1, WP_067850510.1, WP_067858477.1, WP_085145104.1, WP_085145459.1, WP_085146391.1, WP_085147897.1, WP_085142286.1, WP_085148534.1, WP_085143524.1, WP_085146382.1, WP_085143481.1, WP_067849129.1, WP_085147130.1, WP_085144233.1, WP_085146361.1, WP_085146050.1, WP_085146181.1, WP_085146295.1, WP_085147422.1, WP_085150540.1, WP_085141760.1, WP_085143838.1, WP_085144039.1, WP_067858070.1, WP_085143809.1, WP_085145626.1, WP_085145718.1, WP_085150692.1, WP_085143477.1, WP_085144646.1, WP_085144290.1, WP_067857834.1, WP_085145124.1, WP_085145135.1, WP_085146402.1, WP_085144197.1, WP_085149095.1, WP_085150122.1, WP_085150273.1, WP_085145008.1, WP_085150059.1, WP_085146662.1, WP_085146889.1, WP_085147126.1, WP_085146641.1, WP_085146642.1, WP_085146643.1, WP_085144776.1, WP_085148607.1, WP_085143503.1, WP_085148068.1, WP_085146310.1, WP_085146312.1, WP_085146710.1, WP_085150443.1, WP_085143835.1, WP_085143348.1, WP_085146714.1, WP_067846708.1, WP_067846628.1, WP_085143756.1, WP_085143872.1, WP_067850283.1, WP_085142801.1, WP_085144674.1, WP_085144918.1, WP_085145161.1, WP_085147540.1, WP_085147607.1, WP_085143505.1, WP_085144737.1, WP_085150605.1